NAD(+) biosynthesis in Candidatus Manganitrophus noduliformans

Class: Cofactor biosynthesis. Proteins placed by automatic annotation (unreviewed entries).

Sub-pathway: iminoaspartate from L-aspartate (oxidase route)
Step 1 of 1: L-aspartate oxidase (EC 1.4.3.16). Genes: nadB (MNODULE_07385, A0A7X6IAC4)
  L-aspartate + O2 = iminosuccinate + H2O2 [RHEA:25876]

Sub-pathway: nicotinate D-ribonucleotide from nicotinate
Step 1 of 1: nicotinate phosphoribosyltransferase (EC 6.3.4.21). Genes: MNODULE_03460 (A0A7X6I9S8)
  5-phospho-alpha-D-ribose 1-diphosphate + nicotinate + ATP + H2O = nicotinate beta-D-ribonucleotide + ADP + phosphate + diphosphate [RHEA:36163]

Sub-pathway: quinolinate from iminoaspartate
Step 1 of 1: quinolinate synthase (EC 2.5.1.72). Genes: nadA (MNODULE_01060, A0A7X6DLD4)
  iminosuccinate + dihydroxyacetone phosphate = quinolinate + phosphate + 2 H2O + H(+) [RHEA:25888]

Sub-pathway: nicotinate D-ribonucleotide from quinolinate
Step 1 of 1: nicotinate-nucleotide diphosphorylase (carboxylating) (EC 2.4.2.19). Genes: nadC (MNODULE_00205, A0A7X6I904)
  nicotinate beta-D-ribonucleotide + CO2 + diphosphate = quinolinate + 5-phospho-alpha-D-ribose 1-diphosphate + 2 H(+) [RHEA:12733]

Sub-pathway: deamido-NAD(+) from nicotinate D-ribonucleotide
Step 1 of 1: nicotinate-nucleotide adenylyltransferase (EC 2.7.7.18). Genes: nadD (MNODULE_02915, A0A7X6I9P6)
  nicotinate beta-D-ribonucleotide + ATP + H(+) = deamido-NAD(+) + diphosphate [RHEA:22860]

Sub-pathway: NAD(+) from deamido-NAD(+) (L-Gln route)
Step 1 of 1: NAD(+) synthase (glutamine-hydrolyzing) (EC 6.3.5.1). Genes: nadE (MNODULE_16210, A0A7X6ICB9)
  deamido-NAD(+) + L-glutamine + ATP + H2O = L-glutamate + AMP + diphosphate + NAD(+) + H(+) [RHEA:24384]

Not placed at a step:
Other members. Genes: MNODULE_16035 (A0A7X6DRY2)
